Pathway: Cyanoamino acid metabolism - Paroceanicella profunda
KEGG pathway ppru00460
Organism: Paroceanicella profunda (Prokaryotes > Bacteria > Alphaproteobacteria > Paroceanicella)
Genes are placed on KEGG's reference pathway by orthology. The organism may not use every step.
Class: Metabolism > Metabolism of other amino acids

[Reactions]
* alpha-Aminopropiononitrile => Alanine. alpha-Aminopropiononitrile + 2 H2O <=> Alanine + Ammonia (R03542, EC 3.5.5.1). Catalysed by nitrilase: FDP22_11110, FDP22_16920.
* gamma-Amino-gamma-cyanobutanoate => Glutamate. gamma-Amino-gamma-cyanobutanoate + 2 H2O <=> Glutamate + Ammonia (R01887, EC 3.5.5.1). Catalysed by nitrilase: FDP22_11110, FDP22_16920.
* L-Asparagine => L-Aspartate. L-Asparagine + H2O <=> L-Aspartate + Ammonia (R00485, EC 3.5.1.1). Catalysed by L-asparaginase: FDP22_22635.
* 3-Cyano-L-alanine => gamma-Glutamyl-beta-cyanoalanine. 3-Cyano-L-alanine + L-Glutamate <=> gamma-Glutamyl-beta-cyanoalanine + H2O (R03970, EC 2.3.2.2). Catalysed by gamma-glutamyltranspeptidase / glutathione hydrolase: ggt (FDP22_01290), FDP22_02805, FDP22_05825, FDP22_06365, FDP22_13410, ggt (FDP22_13570), FDP22_19370.
* 3-Aminopropiononitrile => gamma-Glutamyl-beta-aminopropiononitrile. 3-Aminopropiononitrile + L-Glutamate <=> gamma-Glutamyl-beta-aminopropiononitrile + H2O (R03971, EC 2.3.2.2). Catalysed by gamma-glutamyltranspeptidase / glutathione hydrolase: ggt, FDP22_02805, FDP22_05825, FDP22_06365, FDP22_13410, FDP22_19370.
* Glycine <=> L-Serine. 5,10-Methylenetetrahydrofolate + Glycine + H2O <=> Tetrahydrofolate + L-Serine (R00945, EC 2.1.2.1). Catalysed by glycine hydroxymethyltransferase: FDP22_02140, FDP22_10745.
